# Stilbenoid, diarylheptanoid and gingerol biosynthesis - Medicago truncatula (barrel medic)
KEGG pathway mtr00945
Organism: Medicago truncatula (barrel medic) (Eukaryotes > Plants > Eudicots > Pea family)
Derived from the reference map by orthology, which does not show that the pathway is active here.
Class: Metabolism > Biosynthesis of other secondary metabolites

Stilbenoids are a group of phenolic compounds, biosynthetically interrelated through their common origin from a C6-C2-C6 intermediate, such as resveratol found in grapes. Stilbenoids can also exist as glycosides (e.g., piceid). Combretastatins are potentially useful stilbenoid natural products with known antitumor activity. Diarylheptanoid is a compound group having phenyl rings at 1,7 positions of n-heptane (C6-C7-C6), such as curcumin found in the ginger family. [6]-Gingerol is a major active component of ginger and has diverse pharmacologic effects.

## Reactions
Cinnamoyl-CoA => p-Coumaroyl-CoA. Cinnamoyl-CoA + [Reduced NADPH---hemoprotein reductase] + Oxygen <=> p-Coumaroyl-CoA + [Oxidized NADPH---hemoprotein reductase] + H2O (R08815, EC 1.14.14.91). Catalysed by trans-cinnamate 4-monooxygenase: 11442075, 25485521.
p-Coumaroyl-CoA => 4-Coumaroylshikimate. p-Coumaroyl-CoA + Shikimate <=> CoA + 4-Coumaroylshikimate (R02416, EC 2.3.1.133). Catalysed by shikimate O-hydroxycinnamoyltransferase: 11413387, 11415221, 11428237, 11431043, 11437276, 11438044, 11439545, 11441023, 11441050, 11443511, 11446012, 11446414, 25486922, 25487997, 25491195.
4-Coumaroylshikimate => 5-O-Caffeoylshikimic acid. 4-Coumaroylshikimate + [Reduced NADPH---hemoprotein reductase] + Oxygen <=> 5-O-Caffeoylshikimic acid + [Oxidized NADPH---hemoprotein reductase] + H2O (R06582, EC 1.14.14.96). Catalysed by 5-O-(4-coumaroyl)-D-quinate 3'-monooxygenase: 120576930.
5-O-Caffeoylshikimic acid => Caffeoyl-CoA. 5-O-Caffeoylshikimic acid + CoA <=> Caffeoyl-CoA + Shikimate (R07433, EC 2.3.1.133). Catalysed by shikimate O-hydroxycinnamoyltransferase: 11413387, 11415221, 11428237, 11431043, 11437276, 11438044, 11439545, 11441023, 11441050, 11443511, 11446012, 11446414, 25486922, 25487997, 25491195.
Caffeoyl-CoA => Feruloyl-CoA. S-Adenosyl-L-methionine + Caffeoyl-CoA <=> S-Adenosyl-L-homocysteine + Feruloyl-CoA (R01942, EC 2.1.1.104). Catalysed by caffeoyl-CoA O-methyltransferase: 11407567, 11439410, 11446939, 25493320, 25493460, 25493461, 25493481, 25493490, 25500555.
p-Coumaroyl-CoA => p-Coumaroyl quinic acid. p-Coumaroyl-CoA + Quinate <=> CoA + p-Coumaroyl quinic acid (R07432, EC 2.3.1.133). Catalysed by shikimate O-hydroxycinnamoyltransferase: 11413387, 11415221, 11428237, 11431043, 11437276, 11438044, 11439545, 11441023, 11441050, 11443511, 11446012, 11446414, 25486922, 25487997, 25491195.
p-Coumaroyl quinic acid => Chlorogenate. p-Coumaroyl quinic acid + [Reduced NADPH---hemoprotein reductase] + Oxygen <=> Chlorogenate + [Oxidized NADPH---hemoprotein reductase] + H2O (R04342, EC 1.14.14.96). Catalysed by 5-O-(4-coumaroyl)-D-quinate 3'-monooxygenase: 120576930.
Chlorogenate => Caffeoyl-CoA. Caffeoyl-CoA + Quinate <=> CoA + Chlorogenate (R01945, EC 2.3.1.133). Catalysed by shikimate O-hydroxycinnamoyltransferase: 11413387, 11415221, 11428237, 11431043, 11437276, 11438044, 11439545, 11441023, 11441050, 11443511, 11446012, 11446414, 25486922, 25487997, 25491195.
